# Nutrient uptake > sulfur assimilation > sulfate assimilation > (phospho)adenosine phosphosulfate reductase (APR)

Organism: Lactuca sativa
Source: MapMan bin assignment (PLAZA 5.0)

Genes assigned to this bin (2):
- Lsat_1_v5_gn_7_16240
- Lsat_1_v5_gn_4_59381

Identifier: 25.2.1.3
Parent bin: Nutrient uptake > sulfur assimilation > sulfate assimilation
